# Terpenoid backbone biosynthesis - Mycobacterium intracellulare MOTT-02
KEGG pathway mit00900
Organism: Mycobacterium intracellulare MOTT-02 (Prokaryotes > Bacteria > Actinomycetota > Mycobacterium)
Derived from the reference map by orthology, which does not show that the pathway is active here.
Class: Metabolism > Metabolism of terpenoids and polyketides

Terpenoids, also known as isoprenoids, are a large class of natural products consisting of isoprene (C5) units. There are two biosynthetic pathways, the mevalonate pathway and the non-mevalonate pathway or the MEP/DOXP pathway, for the terpenoid building blocks: isopentenyl diphosphate (IPP) and dimethylallyl diphosphate (DMAPP). The action of prenyltransferases then generates higher-order building blocks: geranyl diphosphate (GPP), farsenyl diphosphate (FPP), and geranylgeranyl diphosphate (GGPP), which are the precursors of monoterpenoids (C10), sesquiterpenoids (C15), and diterpenoids (C20), respectively. Condensation of these building blocks gives rise to the precursors of sterols (C30) and carotenoids (C40). The MEP/DOXP pathway is absent in higher animals and fungi, but in green plants the MEP/DOXP and mevalonate pathways co-exist in separate cellular compartments. The MEP/DOXP pathway, operating in the plastids, is responsible for the formation of essential oil monoterpenes and linalyl acetate, some sesquiterpenes, diterpenes, and carotenoids and phytol. The mevalonate pathway, operating in the cytosol, gives rise to triterpenes, sterols, and most sesquiterpenes.

## C5 isoprenoid biosynthesis, non-mevalonate pathway (module M00096, complete in this genome)
1) D-Glyceraldehyde 3-phosphate + Pyruvate <=> 1-Deoxy-D-xylulose 5-phosphate. Pyruvate + D-Glyceraldehyde 3-phosphate <=> 1-Deoxy-D-xylulose 5-phosphate + CO2 (R05636, EC 2.2.1.7). Catalysed by 1-deoxy-D-xylulose-5-phosphate synthase: OCO_34080.
2) 1-Deoxy-D-xylulose 5-phosphate => 2-C-Methyl-D-erythritol 4-phosphate. 2-C-Methyl-D-erythritol 4-phosphate + NADP+ <=> 1-Deoxy-D-xylulose 5-phosphate + NADPH + H+ (R05688, EC 1.1.1.267). Catalysed by 1-deoxy-D-xylulose-5-phosphate reductoisomerase: OCO_35560.
3) 2-C-Methyl-D-erythritol 4-phosphate => 4-(Cytidine 5'-diphospho)-2-C-methyl-D-erythritol. 2-C-Methyl-D-erythritol 4-phosphate + CTP <=> 4-(Cytidine 5'-diphospho)-2-C-methyl-D-erythritol + Diphosphate (R05633, EC 2.7.7.60). Catalysed by 2-C-methyl-D-erythritol 4-phosphate cytidylyltransferase: OCO_04800.
4) 4-(Cytidine 5'-diphospho)-2-C-methyl-D-erythritol => 2-Phospho-4-(cytidine 5'-diphospho)-2-C-methyl-D-erythritol. 4-(Cytidine 5'-diphospho)-2-C-methyl-D-erythritol + ATP <=> 2-Phospho-4-(cytidine 5'-diphospho)-2-C-methyl-D-erythritol + ADP (R05634, EC 2.7.1.148). Catalysed by 4-diphosphocytidyl-2-C-methyl-D-erythritol kinase: OCO_10330.
5) 2-Phospho-4-(cytidine 5'-diphospho)-2-C-methyl-D-erythritol => 2-C-Methyl-D-erythritol 2,4-cyclodiphosphate. 2-Phospho-4-(cytidine 5'-diphospho)-2-C-methyl-D-erythritol <=> 2-C-Methyl-D-erythritol 2,4-cyclodiphosphate + CMP (R05637, EC 4.6.1.12). Catalysed by 2-C-methyl-D-erythritol 2,4-cyclodiphosphate synthase: OCO_04810.
6) 2-C-Methyl-D-erythritol 2,4-cyclodiphosphate => 1-Hydroxy-2-methyl-2-butenyl 4-diphosphate. 2-C-Methyl-D-erythritol 2,4-cyclodiphosphate + 2 Reduced ferredoxin <=> 1-Hydroxy-2-methyl-2-butenyl 4-diphosphate + H2O + 2 Oxidized ferredoxin (R08689, EC 1.17.7.1). Catalysed by (E)-4-hydroxy-3-methylbut-2-enyl-diphosphate synthase: OCO_35540. Alternatively: 1-Hydroxy-2-methyl-2-butenyl 4-diphosphate + H2O + Oxidized flavodoxin <=> 2-C-Methyl-D-erythritol 2,4-cyclodiphosphate + Reduced flavodoxin (R10859, EC 1.17.7.3). Catalysed by (E)-4-hydroxy-3-methylbut-2-enyl-diphosphate synthase: OCO_35540.
7) 1-Hydroxy-2-methyl-2-butenyl 4-diphosphate => Isopentenyl diphosphate. 1-Hydroxy-2-methyl-2-butenyl 4-diphosphate + 2 Reduced ferredoxin + 2 H+ <=> Isopentenyl diphosphate + 2 Oxidized ferredoxin + H2O (R05884, EC 1.17.7.4). Catalysed by 4-hydroxy-3-methylbut-2-en-1-yl diphosphate reductase: OCO_11380.
8) Isopentenyl diphosphate <=> Dimethylallyl diphosphate (R01123, EC 5.3.3.2). Catalysed by isopentenyl-diphosphate Delta-isomerase: OCO_37190.

## C10-C20 isoprenoid biosynthesis, bacteria (module M00364, complete in this genome)
1) Dimethylallyl diphosphate + Isopentenyl diphosphate => Geranyl diphosphate. Dimethylallyl diphosphate + Isopentenyl diphosphate <=> Diphosphate + Geranyl diphosphate (R01658, EC 2.5.1.1). Catalysed by geranylgeranyl diphosphate synthase, type I: OCO_22670, OCO_37060.
2) Geranyl diphosphate + Isopentenyl diphosphate => trans,trans-Farnesyl diphosphate. Geranyl diphosphate + Isopentenyl diphosphate <=> Diphosphate + trans,trans-Farnesyl diphosphate (R02003, EC 2.5.1.10). Catalysed by geranylgeranyl diphosphate synthase, type I: OCO_22670, OCO_37060.
3) trans,trans-Farnesyl diphosphate + Isopentenyl diphosphate => Geranylgeranyl diphosphate. trans,trans-Farnesyl diphosphate + Isopentenyl diphosphate <=> Diphosphate + Geranylgeranyl diphosphate (R02061, EC 2.5.1.29). Catalysed by geranylgeranyl diphosphate synthase, type I: OCO_22670, OCO_37060.

## Further reactions
- Acetyl-CoA <=> Acetoacetyl-CoA. 2 Acetyl-CoA <=> CoA + Acetoacetyl-CoA (R00238, EC 2.3.1.16, 2.3.1.9). Catalysed by acetyl-CoA C-acetyltransferase: OCO_09450, OCO_05130, OCO_05250, OCO_05460, OCO_08450, OCO_11030, OCO_13370, OCO_09070, OCO_16070, OCO_16350, OCO_22970, OCO_26810, OCO_37660, OCO_48250, OCO_16620, OCO_28360, OCO_13530.
- trans-Anhydromevalonate 5-phosphate => Isopentenyl phosphate. trans-Anhydromevalonate 5-phosphate <=> Isopentenyl phosphate + CO2 (R12895, EC 4.1.1.126). Catalysed by flavin prenyltransferase: OCO_39820.
- Geranyl diphosphate + Isopentenyl diphosphate => 2-cis,6-trans-Farnesyl diphosphate. Geranyl diphosphate + Isopentenyl diphosphate <=> 2-cis,6-trans-Farnesyl diphosphate + Diphosphate (R08528, EC 2.5.1.68). Catalysed by short-chain Z-isoprenyl diphosphate synthase: OCO_11180.
- 2-cis,6-trans-Farnesyl diphosphate => trans,octacis-Decaprenyl diphosphate. 2-cis,6-trans-Farnesyl diphosphate + 7 Isopentenyl diphosphate <=> trans,octacis-Decaprenyl diphosphate + 7 Diphosphate (R09244, EC 2.5.1.86). Catalysed by trans,polycis-decaprenyl diphosphate synthase: OCO_20180.
- 1-Hydroxy-2-methyl-2-butenyl 4-diphosphate => Dimethylallyl diphosphate. Dimethylallyl diphosphate + 2 Oxidized ferredoxin + H2O <=> 1-Hydroxy-2-methyl-2-butenyl 4-diphosphate + 2 Reduced ferredoxin + 2 H+ (R08210, EC 1.17.7.4). Catalysed by 4-hydroxy-3-methylbut-2-en-1-yl diphosphate reductase: OCO_11380.

## Modules complete in this genome
- C10-C20 isoprenoid biosynthesis, bacteria (M00364)
- C10-C20 isoprenoid biosynthesis, archaea (M00365)
- C5 isoprenoid biosynthesis, non-mevalonate pathway (M00096)
